L-aspartate biosynthesis

Organism: Zea mays CML333
Source: MaizeGDB_E2P2_CML333 E2P2 pathway table (computationally predicted pathway/genome database)

Reaction steps:
1. oxaloacetate + L-glutamate <=> L-aspartate + 2-oxoglutarate (EC 2.6.1.1; ASPAMINOTRANS-RXN)
   enzyme: aspartate transaminase, encoded by Zm00026ab147260, Zm00026ab153390, Zm00026ab241520, Zm00026ab260760, Zm00026ab352050, Zm00026ab376990

Genes (6): Zm00026ab147260, Zm00026ab153390, Zm00026ab241520, Zm00026ab260760, Zm00026ab352050, Zm00026ab376990

Identifier: ASPARTATESYN-PWY
Synonyms: L-aspartate biosynthesis and degradation
Pathway class: L-aspartate Biosynthesis
Linked pathways: L-aspartate -> L-homoserine biosynthesis -> NAD de novo biosynthesis I (from aspartate) -> Amino Acid Biosynthesis -> phosphopantothenate biosynthesis I; oxaloacetate -> TCA cycle I (prokaryotic)
Evidence in the reference record: experimental

Summary (from the reference record of this pathway):
In addition to be a building block for protein synthesis, aspartate, along with glutamate, glutamine, and asparagine are used to transport nitrogen through out the plant, and they represent 70% total free amino acids in Arabidopsis. Nitrogen is first assimilated from the soil into glutamine and glutamate via glutamine synthetase and glutamate synthase, and later into aspartate and asparagine via aspartate aminotransferase and asparagine synthetase. There are six genes in Arabidopsis that encode aspartate aminotransferase, two for the cytosolic isoform (ASP2 and ASP4), two (ASP5 and AtAAT) for the chloroplast, one (ASP1) for mitochondrial, and one (ASP3) for peroxisomal. ASP2 encodes the major cytosolic isoform. It is responsible for synthesizing the bulk of aspartate in the light, which supplies the precursor for asparagine synthesis in the dark[PMID 12068109]. The chloroplast, mitochondrial and peroxisomal isoforms, along with malate dehydrogenase, are predicted to be involved in shuttling reducing powers (NADH) between subcellular compartments via the malate-aspartate shuttle[PMID 16623902].
